Organism: Fontibacillus panacisegetis. Proteins placed by automatic annotation (unreviewed entries).

Member: phosphatidylglycerol--prolipoprotein diacylglyceryl transferase (EC 2.5.1.145). Genes: lgt (SAMN04488542_14132, A0A1G7U331), lgt (FHR92_000255, A0A7W3SPP3), lgt (FHR92_000367, A0A7W3SPZ0)
  L-cysteinyl-[prolipoprotein] + a 1,2-diacyl-sn-glycero-3-phospho-(1'-sn-glycerol) = an S-1,2-diacyl-sn-glyceryl-L-cysteinyl-[prolipoprotein] + sn-glycerol 1-phosphate + H(+) [RHEA:56712]

Pathway: lipoprotein biosynthesis (diacylglyceryl transfer) (protein modification) in Fontibacillus panacisegetis.
